One subsystem of EMBL GEMs Nocardiopsis gilva YIM 90087, a genome-scale metabolic model of Nocardiopsis gilva YIM 90087: 5 reactions and 5 genes.
The model file names no subsystems; reactions are grouped by the subsystem or pathway that their identifiers have in BiGG, VMH, KEGG or MetaCyc, so a group may be only a fragment of its pathway.

1. Amidase, EC 3.5.1.4
   H2O + Acetamide -> Acetate + Ammonium  (cytosol)
   Genes: WP_017618891.1

2. Choline dehydrogenase, EC 1.1.1.1
   Choline + NAD+ -> Betaine aldehyde + H+ + NADH  (cytosol)
   Genes: WP_017620021.1 or WP_017621444.1

3. D amino acid oxidase, EC 1.4.3.3
   D-Alanine + H2O + O2 -> Hydrogen peroxide + Ammonium + Pyruvate  (cytosol)
   Genes: WP_017620014.1 or WP_017620514.1

4. G glutamyltransferase, EC 2.3.2.2
   L-Alanine + Reduced glutathione -> Cys-Gly + 5 L Glutamyl L alanine  (cytosol)

5. NH4OH dissociation
   H+ + Ammonium hydroxide <-> H2O + Ammonium  (cytosol)

Genes: WP_017618891.1, WP_017620021.1, WP_017621444.1, WP_017620014.1, WP_017620514.1

Subsystem: Other Amino Acid Metabolism